Pathway: Polyketide sugar unit biosynthesis - Treponema socranskii subsp. buccale
KEGG pathway tsk00523
Organism: Treponema socranskii subsp. buccale (Prokaryotes > Bacteria > Spirochaetota > Treponema)
Projected from a reference pathway through KEGG orthologs, so not all of it need apply to this organism.
Class: Metabolism > Metabolism of terpenoids and polyketides

dTDP-L-Rha biosynthesis, Glc-1P => dTDP-L-Rha (module M00793, complete in this genome)
1. D-Glucose 1-phosphate => dTDP-glucose. dTTP + D-Glucose 1-phosphate <=> Diphosphate + dTDP-glucose (R02328, EC 2.7.7.24). Catalysed by glucose-1-phosphate thymidylyltransferase: rfbA (HRI97_12060).
2. dTDP-glucose => dTDP-4-oxo-6-deoxy-D-glucose. dTDP-glucose <=> dTDP-4-oxo-6-deoxy-D-glucose + H2O (R06513, EC 4.2.1.46). Catalysed by dTDP-glucose 4,6-dehydratase: rfbB (HRI97_12070).
3. dTDP-4-oxo-6-deoxy-D-glucose <=> dTDP-4-dehydro-beta-L-rhamnose (R06514, EC 5.1.3.13). Catalysed by dTDP-4-dehydrorhamnose 3,5-epimerase: rfbC (HRI97_12065).
4. dTDP-4-dehydro-beta-L-rhamnose => dTDP-L-rhamnose. dTDP-L-rhamnose + NADP+ <=> dTDP-4-dehydro-beta-L-rhamnose + NADPH + H+ (R02777, EC 1.1.1.133). Catalysed by dTDP-4-dehydrorhamnose reductase: rfbD (HRI97_05725).

Modules complete in this genome
  dTDP-L-Rha biosynthesis, Glc-1P => dTDP-L-Rha (M00793)
